Organism: Devosia marina. Proteins placed by automatic annotation (unreviewed entries).

Sub-pathway: FMN from riboflavin (ATP route)
Step 1 of 1: riboflavin kinase (EC 2.7.1.26); FAD synthase (EC 2.7.7.2). Genes: GO014_15605 (A0A7X3K4Z5)
  riboflavin + ATP = FMN + ADP + H(+) [RHEA:14357]
  FMN + ATP + H(+) = FAD + diphosphate [RHEA:17237]

Pathway: FMN biosynthesis (cofactor biosynthesis) in Devosia marina.
